L-leucine biosynthesis in Streptomyces lasalocidi

Class: Amino-acid biosynthesis. Proteins placed by automatic annotation (unreviewed entries).

Sub-pathway: L-leucine from 3-methyl-2-oxobutanoate
Step 1 of 4: 2-isopropylmalate synthase (EC 2.3.3.13). Genes: leuA (E4U91_11530, A0A4U5WGA1), leuA (E4U91_24125, A0A4U5WLW8)
  3-methyl-2-oxobutanoate + acetyl-CoA + H2O = (2S)-2-isopropylmalate + CoA + H(+) [RHEA:21524]
Step 2 of 4: 3-isopropylmalate dehydratase (EC 4.2.1.33). Genes: leuC (E4U91_24595, A0A4U5WLB7), leuD (E4U91_24600, A0A4U5WQH9)
  (2R,3S)-3-isopropylmalate = (2S)-2-isopropylmalate [RHEA:32287]
Step 3 of 4: 3-isopropylmalate dehydrogenase (EC 1.1.1.85). Genes: leuB (E4U91_24420, A0A4U5WQF1)
  (2R,3S)-3-isopropylmalate + NAD(+) = 4-methyl-2-oxopentanoate + CO2 + NADH [RHEA:32271]
Step 4 of 4: branched-chain-amino-acid transaminase (EC 2.6.1.42). Genes: E4U91_24425 (A0A4U5WLF3)
  L-leucine + 2-oxoglutarate = 4-methyl-2-oxopentanoate + L-glutamate [RHEA:18321]
  L-valine + 2-oxoglutarate = 3-methyl-2-oxobutanoate + L-glutamate [RHEA:24813]
  L-isoleucine + 2-oxoglutarate = (S)-3-methyl-2-oxopentanoate + L-glutamate [RHEA:24801]
